A KEGG organism pathway
Organism: Neomoorella humiferrea (Prokaryotes > Bacteria > Clostridia > Neomoorella)
Genes are placed on KEGG's reference pathway by orthology. The organism may not use every step.
Only part of this genome's gene assignments is listed here.

Reaction sequence 1 (genes listed for only part of it)
1. CO2 + D-Ribulose 1,5-bisphosphate => 3-Phospho-D-glycerate. Reaction R00024.
2. 3-Phospho-D-glycerate => 3-Phospho-D-glyceroyl phosphate. ATP + 3-Phospho-D-glycerate <=> ADP + 3-Phospho-D-glyceroyl phosphate (R01512, EC 2.7.2.3). Catalysed by phosphoglycerate kinase: pgk_1 (MHLNE_02710).
3. 3-Phospho-D-glyceroyl phosphate => D-Glyceraldehyde 3-phosphate. D-Glyceraldehyde 3-phosphate + Orthophosphate + NAD+ <=> 3-Phospho-D-glyceroyl phosphate + NADH + H+ (R01061, EC 1.2.1.12). Catalysed by glyceraldehyde 3-phosphate dehydrogenase (phosphorylating): gap (MHLNE_02700).
4. D-Glyceraldehyde 3-phosphate <=> Glycerone phosphate (R01015, EC 5.3.1.1). Catalysed by triosephosphate isomerase (TIM): tpiA_1 (MHLNE_02720).
5. D-Glyceraldehyde 3-phosphate + Glycerone phosphate => D-Fructose 1,6-bisphosphate. D-Fructose 1,6-bisphosphate <=> Glycerone phosphate + D-Glyceraldehyde 3-phosphate (R01068, EC 4.1.2.13). Catalysed by fructose-bisphosphate aldolase, class II: fba (MHLNE_24840).
6. D-Fructose 1,6-bisphosphate => D-Fructose 6-phosphate. Reaction R00762.
7. D-Fructose 6-phosphate + D-Glyceraldehyde 3-phosphate <=> D-Erythrose 4-phosphate + D-Xylulose 5-phosphate (R01067, EC 2.2.1.1). Catalysed by transketolase: aptA (MHLNE_02370), aptB (MHLNE_02380).
8. D-Erythrose 4-phosphate + Glycerone phosphate => Sedoheptulose 1,7-bisphosphate. Sedoheptulose 1,7-bisphosphate <=> Glycerone phosphate + D-Erythrose 4-phosphate (R01829, EC 4.1.2.13). Catalysed by fructose-bisphosphate aldolase, class II: fba.
9. From the product of step 7: D-Erythrose 4-phosphate + D-Fructose 6-phosphate => Sedoheptulose 7-phosphate + D-Glyceraldehyde 3-phosphate. Sedoheptulose 7-phosphate + D-Glyceraldehyde 3-phosphate <=> D-Erythrose 4-phosphate + D-Fructose 6-phosphate (R08575, EC 2.2.1.2). Catalysed by transaldolase: tal (MHLNE_24820).
10. From the product of step 8: Sedoheptulose 1,7-bisphosphate => Sedoheptulose 7-phosphate. Reaction R01845.
11. Sedoheptulose 7-phosphate + D-Glyceraldehyde 3-phosphate <=> D-Ribose 5-phosphate + D-Xylulose 5-phosphate (R01641, EC 2.2.1.1). Catalysed by transketolase: aptA, aptB.
12. D-Ribose 5-phosphate <=> D-Ribulose 5-phosphate (R01056, EC 5.3.1.6). Catalysed by ribose 5-phosphate isomerase B: ywlF (MHLNE_24720).
13. From the product of step 11: D-Xylulose 5-phosphate => D-Ribulose 5-phosphate. D-Ribulose 5-phosphate <=> D-Xylulose 5-phosphate (R01529, EC 5.1.3.1). Catalysed by ribulose-phosphate 3-epimerase: rpe (MHLNE_09300).
14. D-Ribulose 5-phosphate => D-Ribulose 1,5-bisphosphate. Reaction R01523.

Further reactions
- Pyruvate => Phosphoenolpyruvate. ATP + Pyruvate + Orthophosphate <=> AMP + Phosphoenolpyruvate + Diphosphate (R00206, EC 2.7.9.1). Catalysed by pyruvate, orthophosphate dikinase: ppdK (MHLNE_06150).
- Oxaloacetate => Phosphoenolpyruvate. ATP + Oxaloacetate <=> ADP + Phosphoenolpyruvate + CO2 (R00341, EC 4.1.1.49). Catalysed by phosphoenolpyruvate carboxykinase (ATP): pckA (MHLNE_19330).

This pathway is Carbon fixation in photosynthetic organisms - Neomoorella humiferrea.
KEGG pathway mhui00710
Class: Metabolism > Energy metabolism
